# Lipid metabolism > sphingolipid biosynthesis > sphingoid long-chain base kinase

Organism: Capsicum annuum
Source: MapMan bin assignment (PLAZA 5.0)

Genes assigned to this bin (1):
- CAN.G1045.17

Identifier: 5.4.8
Parent bin: Lipid metabolism > sphingolipid biosynthesis
